L-isoleucine biosynthesis in Neobittarella massiliensis (ex Bilen et al. 2018)

Class: Amino-acid biosynthesis. Proteins placed by automatic annotation (unreviewed entries).

Sub-pathway: 2-oxobutanoate from pyruvate
Step 1 of 3: (R)-citramalate synthase (EC 2.3.3.21). Genes: H8K20_01860 (A0A8J6INT7)
  pyruvate + acetyl-CoA + H2O = (3R)-citramalate + CoA + H(+) [RHEA:19045]

Sub-pathway: L-isoleucine from 2-oxobutanoate
Step 4 of 4: branched-chain-amino-acid transaminase (EC 2.6.1.42). Genes: H8K20_08815 (A0A8J6LZA4)
  L-leucine + 2-oxoglutarate = 4-methyl-2-oxopentanoate + L-glutamate [RHEA:18321]
  L-isoleucine + 2-oxoglutarate = (S)-3-methyl-2-oxopentanoate + L-glutamate [RHEA:24801]
  L-valine + 2-oxoglutarate = 3-methyl-2-oxobutanoate + L-glutamate [RHEA:24813]
